One subsystem of EMBL GEMs Bifidobacterium saguini DSM 23967, a genome-scale metabolic model of Bifidobacterium saguini DSM 23967: 56 reactions and 42 genes.
The model file names no subsystems; reactions are grouped by the subsystem or pathway that their identifiers have in BiGG, VMH, KEGG or MetaCyc, so a group may be only a fragment of its pathway.

reaction | equation | compartment | EC | gene rule | PMID
4-aminobenzoate synthase | 4-amino-4-deoxychorismate => 4-Aminobenzoate + H+ + Pyruvate | cytosol | 4.1.3.38 | WP_033891000.1 | -
1-deoxy-D-xylulose 5-phosphate synthase | Glyceraldehyde 3-phosphate + H+ + Pyruvate => CO2 + 1-deoxy-D-xylulose 5-phosphate | cytosol | 2.2.1.7 | WP_051917238.1 | -
1-deoxy-D-xylulose reductoisomerase | 1-deoxy-D-xylulose 5-phosphate + H+ + Nicotinamide adenine dinucleotide phosphate - reduced => 2-C-methyl-D-erythritol 4-phosphate + Nicotinamide adenine dinucleotide phosphate | cytosol | 1.1.1.267 | WP_033889720.1 | -
2-C-methyl-D-erythritol 4-phosphate cytidylyltransferase | 2-C-methyl-D-erythritol 4-phosphate + CTP + H+ => 4-(cytidine 5'-diphospho)-2-C-methyl-D-erythritol + Diphosphate | cytosol | 2.7.7.60 | WP_081890016.1 | -
4-(cytidine 5'-diphospho)-2-C-methyl-D-erythritol kinase | 4-(cytidine 5'-diphospho)-2-C-methyl-D-erythritol + ATP => 2-phospho-4-(cytidine 5'-diphospho)-2-C-methyl-D-erythritol + ADP + H+ | cytosol | 2.7.1.148 | WP_051917454.1 | -
2-C-methyl-D-erythritol 2,4-cyclodiphosphate synthase | 2-phospho-4-(cytidine 5'-diphospho)-2-C-methyl-D-erythritol => 2-C-methyl-D-erythritol 2,4-cyclodiphosphate + CMP | cytosol | 4.6.1.12 | WP_033890468.1 | -
2C-methyl-D-erythritol 2,4 cyclodiphosphate dehydratase | 2-C-methyl-D-erythritol 2,4-cyclodiphosphate + Nicotinamide adenine dinucleotide - reduced => 1-hydroxy-2-methyl-2-(E)-butenyl 4-diphosphate + H2O + Nicotinamide adenine dinucleotide | cytosol | - | WP_033889721.1 | -
1-hydroxy-2-methyl-2-(E)-butenyl 4-diphosphate reductase (dmpp) | H+ + 1-hydroxy-2-methyl-2-(E)-butenyl 4-diphosphate + Nicotinamide adenine dinucleotide - reduced => Dimethylallyl diphosphate + H2O + Nicotinamide adenine dinucleotide | cytosol | 1.17.1.2 | WP_033890059.1 or WP_033890373.1 | -
Dimethylallyltranstransferase | Dimethylallyl diphosphate + Isopentenyl diphosphate => Geranyl diphosphate + Diphosphate | cytosol | 2.5.1.1 | WP_033890110.1 | -
Geranyltranstransferase | Geranyl diphosphate + Isopentenyl diphosphate => Farnesyl diphosphate + Diphosphate | cytosol | 2.5.1.10 | WP_033890110.1 | -
Octaprenyl pyrophosphate synthase | Farnesyl diphosphate + 5 Isopentenyl diphosphate => All-trans-Octaprenyl diphosphate + 5 Diphosphate | cytosol | 2.5.1.90 | WP_033890110.1 | -
1,4-dihydroxy-2-naphthoate octaprenyltransferase | 1,4-Dihydroxy-2-naphthoate + All-trans-Octaprenyl diphosphate => 2-Demethylmenaquinone 8 + CO2 + H+ + Diphosphate | cytosol | - | WP_033889850.1 | -
S-adenosylmethione:2-demethylmenaquinone methyltransferase | 2-Demethylmenaquinone 8 + S-Adenosyl-L-methionine => S-Adenosyl-L-homocysteine + H+ + Menaquinone 8 | cytosol | - | - | -
1-hydroxy-2-methyl-2-(E)-butenyl 4-diphosphate reductase (ipdp) | H+ + 1-hydroxy-2-methyl-2-(E)-butenyl 4-diphosphate + Nicotinamide adenine dinucleotide - reduced => H2O + Isopentenyl diphosphate + Nicotinamide adenine dinucleotide | cytosol | 1.17.1.2 | WP_033890059.1 or WP_033890373.1 | -
Thiazole phosphate synthesis | ATP + L-Cysteine + 1-deoxy-D-xylulose 5-phosphate + L-Tyrosine => 4-Methyl-5-(2-phosphoethyl)-thiazole + L-Alanine + AMP + CO2 + H+ + H2O + Diphosphate + 4-Hydroxy-benzyl alcohol | cytosol | - | WP_033890320.1 or WP_081889993.1 | -
Thiamine-phosphate diphosphorylase | 2-Methyl-4-amino-5-hydroxymethylpyrimidine diphosphate + 4-Methyl-5-(2-phosphoethyl)-thiazole + H+ => Diphosphate + Thiamin monophosphate | cytosol | 2.5.1.3 | WP_033889732.1 | -
Thiamine-phosphate kinase | ATP + Thiamin monophosphate => ADP + Thiamine diphosphate | cytosol | 2.7.4.16 | - | -
Acidphosphatase | 2 H2O + Thiamine diphosphate => H+ + 2 Phosphate + Thiamin | cytosol | 3.1.3.2 | - | -
Dihydrofolate synthase | ATP + Dihydropteroate + L-Glutamate => ADP + 7,8-Dihydrofolate + H+ + Phosphate | cytosol | 6.3.2.17 | WP_033890169.1 | -
Dihydrofolate reductase | 7,8-Dihydrofolate + H+ + Nicotinamide adenine dinucleotide phosphate - reduced <=> Nicotinamide adenine dinucleotide phosphate + 5,6,7,8-Tetrahydrofolate | cytosol | 1.5.1.3 | WP_033889837.1 | -
Erythrose 4-phosphate dehydrogenase | D-Erythrose 4-phosphate + H2O + Nicotinamide adenine dinucleotide <=> 4-Phospho-D-erythronate + 2 H+ + Nicotinamide adenine dinucleotide - reduced | cytosol | 1.2.1.72 | - | -
Erythronate 4-phosphate (4per) dehydrogenase | 4-Phospho-D-erythronate + Nicotinamide adenine dinucleotide <=> H+ + Nicotinamide adenine dinucleotide - reduced + 2-Oxo-3-hydroxy-4-phosphobutanoate | cytosol | 1.1.1.290 | - | -
O-Phospho-4-hydroxy-L-threonine:2-oxoglutarate aminotransferase | L-Glutamate + 2-Oxo-3-hydroxy-4-phosphobutanoate <=> 2-Oxoglutarate + O-Phospho-4-hydroxy-L-threonine | cytosol | 2.6.1.52 | WP_033889844.1 | -
4-Hydroxy-L-threonine synthase | H2O + O-Phospho-4-hydroxy-L-threonine => 4-Hydroxy-L-threonine + Phosphate | cytosol | 4.2.3.1 | WP_033890341.1 | -
4-Hydroxy-L-threonine kinase | 4-Hydroxy-L-threonine + ATP => ADP + H+ + O-Phospho-4-hydroxy-L-threonine | cytosol | 2.7.1 | - | -
GTP cyclohydrolase I | GTP + H2O => 2-Amino-4-hydroxy-6-(erythro-1,2,3-trihydroxypropyl)dihydropteridine triphosphate + Formate + H+ | cytosol | 3.5.4.16 | WP_033892008.1 | -
Dihydroneopterin triphosphate pyrophosphatase | 2-Amino-4-hydroxy-6-(erythro-1,2,3-trihydroxypropyl)dihydropteridine triphosphate + H2O => Dihydroneopterin monophosphate + H+ + Diphosphate | cytosol | 3.6.1.67 | WP_033889557.1 or WP_033891646.1 | -
Dihydroneopterin monophosphate dephosphorylase | Dihydroneopterin monophosphate + H2O => Dihydroneopterin + Phosphate | cytosol | 3.6.1.- | WP_033889557.1 or WP_033891646.1 | -
GTP diphosphokinase | ATP + GTP => AMP + Guanosine 3'-diphosphate 5'-triphosphate + H+ | cytosol | 2.7.6.5 | WP_033890093.1 or WP_033890133.1 | -
Guanosine 3'-diphosphate 5'-triphosphate 3'-diphosphatase | Guanosine 3'-diphosphate 5'-triphosphate + H2O => GTP + Diphosphate | cytosol | 3.1.7.2 | WP_051917377.1 | -
Guanosine-5'-triphosphate,3'-diphosphate diphosphatase | Guanosine 3'-diphosphate 5'-triphosphate + H2O => H+ + Phosphate + Guanosine 3',5'-bis(diphosphate) | cytosol | 3.6.1.40 | - | -
Guanosine-3',5'-bis(diphosphate) 3'-diphosphatase | H2O + Guanosine 3',5'-bis(diphosphate) => GDP + Diphosphate | cytosol | 3.1.7.2 | WP_051917377.1 | -
Hydroxyethylthiazole kinase | 4-Methyl-5-(2-hydroxyethyl)-thiazole + ATP => 4-Methyl-5-(2-phosphoethyl)-thiazole + ADP + H+ | cytosol | 2.7.1.50 | WP_033889735.1 | -
Hydroxymethylpyrimidine kinase (ATP) | 4-Amino-5-hydroxymethyl-2-methylpyrimidine + ATP => 4-Amino-2-methyl-5-phosphomethylpyrimidine + ADP + H+ | cytosol | 2.7.1.49 | WP_033889732.1 or WP_051917509.1 | -
Phosphomethylpyrimidine kinase | 4-Amino-2-methyl-5-phosphomethylpyrimidine + ATP => 2-Methyl-4-amino-5-hydroxymethylpyrimidine diphosphate + ADP | cytosol | 2.7.4.7 | WP_033889732.1 or WP_051917509.1 | -
2-Methyl-4-amino-5-hydroxymethylpyrimidine diphosphatase | 2-Methyl-4-amino-5-hydroxymethylpyrimidine diphosphate + H2O => 4-Amino-2-methyl-5-phosphomethylpyrimidine + H+ + Phosphate | cytosol | - | WP_033890924.1 | -
3-methyl-2-oxobutanoate hydroxymethyltransferase | 3-Methyl-2-oxobutanoate + H2O + 5,10-Methylenetetrahydrofolate => 2-Dehydropantoate + 5,6,7,8-Tetrahydrofolate | cytosol | 2.1.2.11 | - | -
2-dehydropantoate 2-reductase | 2-Dehydropantoate + H+ + Nicotinamide adenine dinucleotide phosphate - reduced => Nicotinamide adenine dinucleotide phosphate + (R)-Pantoate | cytosol | 1.1.1.169 | WP_033891404.1 | -
Pantothenate synthase | Beta-Alanine + ATP + (R)-Pantoate => AMP + H+ + (R)-Pantothenate + Diphosphate | cytosol | 6.3.2.1 | - | -
Pantothenate kinase | ATP + (R)-Pantothenate => D-4'-Phosphopantothenate + ADP + H+ | cytosol | 2.7.1.33 | WP_033889544.1 | -
NAD diphosphatase | H2O + Nicotinamide adenine dinucleotide => AMP + 2 H+ + NMN | cytosol | 3.6.1.9 | WP_033890290.1 or WP_033891297.1 | -
Nicotinamide-nucleotide adenylyltransferase | ATP + H+ + NMN => Nicotinamide adenine dinucleotide + Diphosphate | cytosol | 2.7.7.18 | - | -
Nicotinamide-nucleotide amidase | H2O + NMN => Ammonium + Nicotinate D-ribonucleotide | cytosol | 3.5.1.42 | - | -
NAD kinase | ATP + Nicotinamide adenine dinucleotide => ADP + H+ + Nicotinamide adenine dinucleotide phosphate | cytosol | 2.7.1.23 | WP_051917325.1 | -
NAD nucleosidase | H2O + Nicotinamide adenine dinucleotide => ADPribose + H+ + Nicotinamide | cytosol | 3.5.1.- | - | -
Nicotinamidase | H2O + Nicotinamide => Nicotinate + Ammonium | cytosol | 3.5.1.19 | WP_033890071.1 | -
NAD synthase (nh3) | ATP + Deamino-NAD+ + Ammonium => AMP + H+ + Nicotinamide adenine dinucleotide + Diphosphate | cytosol | 6.3.1.5 | WP_033891793.1 | -
Naphthoate synthase | O-Succinylbenzoyl-CoA => Coenzyme A + 1,4-Dihydroxy-2-naphthoate | cytosol | 4.1.3.36 | - | -
Phosphopantothenoylcysteine decarboxylase | N-((R)-4-Phosphopantothenoyl)-L-cysteine + H+ => CO2 + Pantetheine 4'-phosphate | cytosol | 4.1.1.36 | - | -
Pantetheine-phosphate adenylyltransferase | ATP + H+ + Pantetheine 4'-phosphate => Dephospho-CoA + Diphosphate | cytosol | 2.7.7.3 | WP_033891545.1 | -
Dephospho-CoA kinase | ATP + Dephospho-CoA => ADP + Coenzyme A + H+ | cytosol | 2.7.1.24 | WP_033890375.1 | -
Riboflavin kinase | ATP + Riboflavin => ADP + FMN + H+ | cytosol | 2.7.1.26 | WP_033889895.1 or WP_033890751.1 | -
FMN adenylyltransferase | ATP + FMN + H+ => Flavin adenine dinucleotide oxidized + Diphosphate | cytosol | 2.7.7.2 | WP_033889895.1 | -
FMN reductase | FMN + H+ + Nicotinamide adenine dinucleotide - reduced => Reduced FMN + Nicotinamide adenine dinucleotide | cytosol | 1.5.1.42 | WP_033889663.1 or WP_033890959.1 | -
Pyridoxine 5-phosphate phosphatase | H2O + Pyridoxine 5'-phosphate => Phosphate + Pyridoxine | cytosol | 3.1.3.74 | WP_033889652.1 or WP_033891866.1 | -
Pyridoxine kinase | ATP + Pyridoxine => ADP + H+ + Pyridoxine 5'-phosphate | cytosol | 2.7.1.35 | - | -

Subsystem: Cofactor and Prosthetic Group Biosynthesis